Dimethylallyl diphosphate biosynthesis in Castanea mollissima

Class: Isoprenoid biosynthesis. Proteins placed by automatic annotation (unreviewed entries).

Other members. Genes: CMV_026786 (A0A8J4Q7F4), CMV_024864 (A0A8J4QMG7)
